Vancomycin resistance - Nodularia spumigena
KEGG pathway nsp01502
Organism: Nodularia spumigena (Prokaryotes > Bacteria > Cyanobacteriota > Nodularia)
Derived from the reference map by orthology, which does not show that the pathway is active here.
Class: Human Diseases > Drug resistance: antimicrobial

Genes
vanX (BMF81_01121): D-alanyl-D-alanine dipeptidase [K08641; EC 3.4.13.22]
alr (BMF81_03921): alanine racemase [K01775; EC 5.1.1.1]
murF (BMF81_00303): UDP-N-acetylmuramoyl-tripeptide--D-alanyl-D-alanine ligase [K01929; EC 6.3.2.10]
vanY (BMF81_01489): D-alanyl-D-alanine carboxypeptidase [K07260; EC 3.4.17.14]
